1,4-dihydroxy-2-naphthoate biosynthesis in Apibacter mensalis

Class: Quinol/quinone metabolism. Proteins placed by automatic annotation (unreviewed entries).

Sub-pathway: 1,4-dihydroxy-2-naphthoate from chorismate
Step 2 of 7: 2-succinyl-5-enolpyruvyl-6-hydroxy-3-cyclohexene-1-carboxylic-acid synthase (EC 2.2.1.9). Genes: menD (Ga0061079_104140, A0A0X3ANT5)
  isochorismate + 2-oxoglutarate + H(+) = 5-enolpyruvoyl-6-hydroxy-2-succinyl-cyclohex-3-ene-1-carboxylate + CO2 [RHEA:25593]
Step 6 of 7: 1,4-dihydroxy-2-naphthoyl-CoA synthase (EC 4.1.3.36). Genes: menB (Ga0061079_106160, A0A0X3APU5)
  2-succinylbenzoyl-CoA + H(+) = 1,4-dihydroxy-2-naphthoyl-CoA + H2O [RHEA:26562]
